A KEGG organism pathway
Organism: Bartonella heixiaziensis (Prokaryotes > Bacteria > Alphaproteobacteria > Bartonella)
The steps and any description are KEGG's general ones. This genome's genes are matched to them by orthology.
Only part of this genome's gene assignments is listed here.

## Genes
rho (ACRPOS_008575): transcription termination factor Rho [K03628]
groL (ACRPOS_006805): chaperonin GroEL [K04077; EC 5.6.1.7]

Name of this pathway: RNA degradation - Bartonella heixiaziensis
KEGG pathway bhx03018
Class: Genetic Information Processing > Folding, sorting and degradation
